L-valine biosynthesis in Sharpea azabuensis

Class: Amino-acid biosynthesis. Proteins placed by automatic annotation (unreviewed entries).

Sub-pathway: L-valine from pyruvate
Step 1 of 4: acetolactate synthase (EC 2.2.1.6). Genes: SAMN04487834_100530 (A0A1H6QTN0), SAMN04487834_100524 (A0A1H6QTP9)
  2 pyruvate + H(+) = (2S)-2-acetolactate + CO2 [RHEA:25249]
Step 2 of 4: ketol-acid reductoisomerase (NADP(+)) (EC 1.1.1.86); ketol-acid reductoisomerase [NAD(P)(+)] (EC 1.1.1.383). Genes: ilvC (SAMN04487834_100529, A0A1H6QTZ0)
  (2R)-2,3-dihydroxy-3-methylbutanoate + NADP(+) = (2S)-2-acetolactate + NADPH + H(+) [RHEA:22068]
  (2R,3R)-2,3-dihydroxy-3-methylpentanoate + NADP(+) = (S)-2-ethyl-2-hydroxy-3-oxobutanoate + NADPH + H(+) [RHEA:13493]
Step 3 of 4: dihydroxy-acid dehydratase (EC 4.2.1.9). Genes: ilvD (SAMN04487834_100525, A0A1H6R126)
  (2R,3R)-2,3-dihydroxy-3-methylpentanoate = (S)-3-methyl-2-oxopentanoate + H2O [RHEA:27694]
  (2R)-2,3-dihydroxy-3-methylbutanoate = 3-methyl-2-oxobutanoate + H2O [RHEA:24809]
Step 4 of 4: branched-chain-amino-acid transaminase (EC 2.6.1.42). Genes: SAMN04487834_108111 (A0A1H6X3X9)
  L-valine + 2-oxoglutarate = 3-methyl-2-oxobutanoate + L-glutamate [RHEA:24813]
  L-leucine + 2-oxoglutarate = 4-methyl-2-oxopentanoate + L-glutamate [RHEA:18321]
  L-isoleucine + 2-oxoglutarate = (S)-3-methyl-2-oxopentanoate + L-glutamate [RHEA:24801]
